A KEGG organism pathway
Organism: Emticicia oligotrophica (Prokaryotes > Bacteria > Bacteroidota > Emticicia)
Derived from the reference map by orthology, which does not show that the pathway is active here.
Only part of this genome's gene assignments is listed here.

Reactions:
  L-Methionine => S-Adenosyl-L-methionine. Orthophosphate + Diphosphate + S-Adenosyl-L-methionine <=> ATP + L-Methionine + H2O (R00177, EC 2.5.1.6). Catalysed by S-adenosylmethionine synthetase: Emtol_1067.
  cis-beta-D-Glucosyl-2-hydroxycinnamate => cis-2-Hydroxycinnamate. cis-beta-D-Glucosyl-2-hydroxycinnamate + H2O <=> cis-2-Hydroxycinnamate + D-Glucose (R04998, EC 3.2.1.21). Catalysed by beta-glucosidase: Emtol_0089, Emtol_2121.

The pathway described above: Biosynthesis of various plant secondary metabolites - Emticicia oligotrophica
KEGG pathway eol00999
Class: Metabolism > Biosynthesis of other secondary metabolites
